Pathway: Aminoacyl-tRNA biosynthesis - Tepiditoga spiralis
KEGG pathway ocy00970
Organism: Tepiditoga spiralis (Prokaryotes > Bacteria > Thermotogota > Tepiditoga)
Projected from a reference pathway through KEGG orthologs, so not all of it need apply to this organism.
Class: Genetic Information Processing > Translation

Reactions
  L-Asparaginyl-tRNA(Asn) => L-Aspartyl-tRNA(Asn). L-Asparaginyl-tRNA(Asn) + L-Glutamate + Orthophosphate + ADP <=> L-Aspartyl-tRNA(Asn) + L-Glutamine + ATP + H2O (R04212, EC 6.3.5.6). Catalysed by aspartyl-tRNA(Asn)/glutamyl-tRNA(Gln) amidotransferase subunit A: gatA (OSSY52_13430); aspartyl-tRNA(Asn)/glutamyl-tRNA(Gln) amidotransferase subunit B: gatB (OSSY52_13440); aspartyl-tRNA(Asn)/glutamyl-tRNA(Gln) amidotransferase subunit C: OSSY52_04740.
  L-Glutamate => L-Glutamyl-tRNA(Gln). ATP + L-Glutamate + tRNA(Gln) <=> AMP + Diphosphate + L-Glutamyl-tRNA(Gln) (R03651, EC 6.1.1.24). Catalysed by nondiscriminating glutamyl-tRNA synthetase: gltX2 (OSSY52_02710), gltX1 (OSSY52_05010).
  Glutaminyl-tRNA => L-Glutamyl-tRNA(Gln). Glutaminyl-tRNA + L-Glutamate + Orthophosphate + ADP <=> L-Glutamyl-tRNA(Gln) + L-Glutamine + ATP + H2O (R03905, EC 6.3.5.7). Catalysed by aspartyl-tRNA(Asn)/glutamyl-tRNA(Gln) amidotransferase subunit A: gatA; aspartyl-tRNA(Asn)/glutamyl-tRNA(Gln) amidotransferase subunit B: gatB; aspartyl-tRNA(Asn)/glutamyl-tRNA(Gln) amidotransferase subunit C: OSSY52_04740.
  L-Glutamate => L-Glutamyl-tRNA(Glu). tRNA(Glu) + L-Glutamate + ATP <=> L-Glutamyl-tRNA(Glu) + Diphosphate + AMP (R05578, EC 6.1.1.24). Catalysed by nondiscriminating glutamyl-tRNA synthetase: gltX2, gltX1.

Other genes on the map
  OSSY52_t00060: tRNA-Ala [K14218]
  OSSY52_t00210: tRNA-Ala [K14218]
  OSSY52_t00290: tRNA-Ala [K14218]
  OSSY52_t00380: tRNA-Ala [K14218]
  OSSY52_t00400: tRNA-Ala [K14218]
  OSSY52_t00010: tRNA-Arg [K14219]
  OSSY52_t00120: tRNA-Arg [K14219]
  OSSY52_t00180: tRNA-Arg [K14219]
  OSSY52_t00250: tRNA-Arg [K14219]
  OSSY52_t00410: tRNA-Arg [K14219]
  OSSY52_t00140: tRNA-Asn [K14220]
  OSSY52_t00030: tRNA-Asp [K14221]
  OSSY52_t00430: tRNA-Asp [K14221]
  OSSY52_t00440: tRNA-Cys [K14222]
  OSSY52_t00050: tRNA-Gln [K14223]
  OSSY52_t00160: tRNA-Gln [K14223]
  OSSY52_t00020: tRNA-Glu [K14224]
  OSSY52_t00080: tRNA-Glu [K14224]
  OSSY52_t00360: tRNA-Glu [K14224]
  OSSY52_t00150: tRNA-Gly [K14225]
  OSSY52_t00190: tRNA-Gly [K14225]
  OSSY52_t00260: tRNA-Gly [K14225]
  OSSY52_t00330: tRNA-Gly [K14225]
  OSSY52_t00170: tRNA-His [K14226]
  OSSY52_t00040: tRNA-Ile [K14227]
  OSSY52_t00470: tRNA-Ile [K14227]
  OSSY52_t00220: tRNA-Leu [K14228]
  OSSY52_t00270: tRNA-Leu [K14228]
  OSSY52_t00450: tRNA-Leu [K14228]
  OSSY52_t00460: tRNA-Leu [K14228]
  OSSY52_t00480: tRNA-Leu [K14228]
  OSSY52_t00070: tRNA-Lys [K14229]
  OSSY52_t00280: tRNA-Lys [K14229]
  OSSY52_t00110: tRNA-Met [K14230]
  OSSY52_t00230: tRNA-Met [K14230]
  OSSY52_t00240: tRNA-Met [K14230]
  OSSY52_t00100: tRNA-Phe [K14231]
  OSSY52_t00340: tRNA-Phe [K14231]
  OSSY52_t00200: tRNA-Pro [K14232]
  OSSY52_t00390: tRNA-Pro [K14232]
  OSSY52_t00130: tRNA-Ser [K14233]
  OSSY52_t00300: tRNA-Ser [K14233]
  OSSY52_t00420: tRNA-Ser [K14233]
  OSSY52_t00320: tRNA-Thr [K14234]
  OSSY52_t00370: tRNA-Thr [K14234]
  OSSY52_t00500: tRNA-Thr [K14234]
  OSSY52_t00310: tRNA-Trp [K14235]
  OSSY52_t00490: tRNA-Tyr [K14236]
  OSSY52_t00090: tRNA-Val [K14237]
  OSSY52_t00350: tRNA-Val [K14237]
